Organism: Kosmotoga pacifica. Proteins placed by automatic annotation (unreviewed entries).

Sub-pathway: D-alanine from L-alanine
Step 1 of 1: alanine racemase (EC 5.1.1.1). Genes: IX53_02840 (A0A0G2ZA07)
  L-alanine = D-alanine [RHEA:20249]

Pathway: D-alanine biosynthesis (amino-acid biosynthesis) in Kosmotoga pacifica.
